# Protein translocation > endoplasmic reticulum > GET post-translational insertion system > GET4-GET5 scaffold subcomplex > GET3-recruitment component GET4

Organism: Secale cereale
Source: MapMan bin assignment (PLAZA 5.0)

Genes assigned to this bin (1):
- GWHGASIY013605

Identifier: 23.3.2.3.1
Parent bin: Protein translocation > endoplasmic reticulum > GET post-translational insertion system > GET4-GET5 scaffold subcomplex
